FMN biosynthesis in Zygosaccharomyces rouxii

Class: Cofactor biosynthesis. Proteins placed by automatic annotation (unreviewed entries).

Other members. Genes: ZYRO0A10164g (C5DQB5)
